CCDC74A
Organism: Homo sapiens
Evidence: text mining, prediction, high-throughput screens or automatic expansion of pathway diagrams; not curated as such by hand
Identifier: Q96AQ1
Protein name: Coiled-coil domain-containing protein 74A

Text-mined or predicted regulation:
Transcription factors without a cited paper, each regulates transcription of CCDC74A: CEBPA, CTCF, EGR1, ESR1, FOS, FOXA1, GATA3 [PAZAR, DoRothEA confidence D]

Intercellular roles and location: intracellular